AGORA2 Eggerthella sp 1 3 56FAA: Valine, leucine, and isoleucine metabolism
Organism: Eggerthella sp 1 3 56FAA
23 reactions and 15 genes.

reaction | equation | compartment | EC | gene rule | PMID
ACOAD20: (S)-2-methylbutanoyl-CoA:oxygen 2,3-oxidoreductase | 2 2-methylbutanoyl-CoA(4-) + O2 → 2 2-methylcrotonoyl-CoA(4-) + 2 H2O | cytosol | 1.3.8.1 | 665943.3.peg.67 or 665943.3.peg.91 | -
ACOADH2: acyl-CoA dehydrogenase (Isobutiryl-CoA) | 2 isobutyryl-CoA(4-) + O2 → 2 2-Methylprop-2-enoyl-CoA + 2 H2O | cytosol | 1.3.8.1 | 665943.3.peg.67 or 665943.3.peg.91 | -
DHAD1: dihydroxy-acid dehydratase (2,3-dihydroxy-3-methylbutanoate) | (R)-2,3-Dihydroxy-3-methylbutanoate → 3-methyl-2-oxobutanoate + H2O | cytosol | 4.2.1.9 | 665943.3.47.peg | -
3MOBS: 3-methyl-2-oxobutanoate synthase | 3-Carboxy-3-hydroxy-4-methylpentanoate + CoA + H+ ⇌ 3-methyl-2-oxobutanoate + Acetyl-CoA + H2O | cytosol | 2.3.3.13, 4.1.3.12 | 665943.3.59.peg | -
VALTA: Valine Transaminase | 2-Oxoglutarate + L-valine ⇌ 3-methyl-2-oxobutanoate + L-glutamate | cytosol | 2.6.1.42, 2.6.1.6 | 665943.3.1695_18.peg | -
ILETA: Isoleucine Transaminase | 2-Oxoglutarate + L-isoleucine ⇌ 3-methyl-2-oxopentanoate + L-glutamate | cytosol | 2.6.1.42 | 665943.3.1695_18.peg | -
LEUTA: Leucine Transaminase | 2-Oxoglutarate + L-leucine ⇌ 4-methyl-2-oxopentanoate + L-glutamate | cytosol | 2.6.1.42, 2.6.1.6, 2.6.1.67 | 665943.3.1695_18.peg | -
CITRAMALS: citramalate synthase | Acetyl-CoA + H2O + Pyruvate → (R)-2-Methylmalate + CoA + H+ | cytosol | - | 665943.3.1696.peg | -
IPMD2: (2R,3S)-3-methylmalate:NAD+ oxidoreductase | D-erythro-3-Methylmalate + NAD+ → 2-Oxobutanoate + CO2 + NADH | cytosol | - | 665943.3.1904.peg | -
ACHBPL: (S)-2-Aceto-2-hydroxybutanoate pyruvate-lyase (carboxylating) | 2-Oxobutanoate + Hydroxy ethyl Thiamin diphosphate ⇌ (S)-2-Aceto-2-hydroxybutanoate + Thiamine diphosphate | cytosol | 2.2.1.6 | 665943.3.48_6.peg or 665943.3.49_7.peg | -
2AHBUTI: (S)-2-Aceto-2-hydroxybutanoate isomerase | (S)-2-Aceto-2-hydroxybutanoate ⇌ (R)-3-Hydroxy-3-methyl-2-oxopentanoate | cytosol | 1.1.1.86, 5.4.99.3 | 665943.3.peg.50 | -
23DHMPO: (R)-2,3-Dihydroxy-3-methylpentanoate:NADP+ oxidoreductase | (R)-2,3-Dihydroxy-3-methylpentanoate + NADP+ ⇌ (R)-3-Hydroxy-3-methyl-2-oxopentanoate + H+ + NADPH | cytosol | 1.1.1.86 | 665943.3.peg.50 | -
KARA2: ketol-acid reductoisomerase (2-Acetolactate) | (S)-2-Aceto-2-hydroxybutanoate + H+ + NADPH ⇌ (R)-2,3-Dihydroxy-3-methylpentanoate + NADP+ | cytosol | 1.1.1.86 | 665943.3.50.peg | -
DHAD2: Dihydroxy-acid dehydratase (2,3-dihydroxy-3-methylpentanoate) | (R)-2,3-Dihydroxy-3-methylpentanoate → 3-methyl-2-oxopentanoate + H2O | cytosol | 4.2.1.9 | 665943.3.47.peg | -
ACLS_a: pyruvatethiamin diphosphate acetaldehydetransferase | H+ + Pyruvate + Thiamine diphosphate → CO2 + Hydroxy ethyl Thiamin diphosphate | cytosol | 2.2.1.6 | 665943.3.peg.48 and 665943.3.peg.49 | -
ACLS_b: 2-Acetolactate pyruvate-lyase (carboxylating) | (S)-2-Acetolactate + Thiamine diphosphate ⇌ Hydroxy ethyl Thiamin diphosphate + Pyruvate | cytosol | 2.2.1.6 | 665943.3.48_6.peg or 665943.3.49_7.peg | -
IPMDr: 3-isopropylmalate dehydrogenase (EC 1.1.1.85) | 3-Carboxy-2-hydroxy-4-methylpentanoate + NAD+ ⇌ 3-Carboxy-4-methyl-2-oxopentanoate + H+ + NADH | cytosol | 1.1.1.85 | 665943.3.1904.peg | -
OMCDC: 2-Oxo-4-methyl-3-carboxypentanoate decarboxylation | 3-Carboxy-4-methyl-2-oxopentanoate + H+ → 4-methyl-2-oxopentanoate + CO2 | cytosol | 1.1.1.85 | - | -
IPPMIa: 3-isopropylmalate dehydratase | 3-Carboxy-2-hydroxy-4-methylpentanoate ⇌ 2-Isopropylmaleate + H2O | cytosol | 4.2.1.33 | 665943.3.1902_15.peg or 665943.3.1903_16.peg | -
IPPMIb: 2-isopropylmalate hydratase | 2-Isopropylmaleate + H2O ⇌ 3-Carboxy-3-hydroxy-4-methylpentanoate | cytosol | 4.2.1.33 | 665943.3.1902_15.peg or 665943.3.1903_16.peg | -
KARA1: ketol-acid reductoisomerase (2,3-dihydroxy-3-methylbutanoate) | (R)-2,3-Dihydroxy-3-methylbutanoate + NADP+ ⇌ (S)-2-Acetolactate + H+ + NADPH | cytosol | 1.1.1.86 | 665943.3.50.peg | -
ALACI: (S)-2-Acetolactate isomerase | (S)-2-Acetolactate ⇌ 2-Oxo-3-hydroxyisovalerate | cytosol | 5.4.99.3, 1.1.1.86 | 665943.3.50.peg | -
KARA3: ketol-acid reductoisomerase (2,3-dihydroxy-3-methylbutanoate) | (R)-2,3-Dihydroxy-3-methylbutanoate + NADP+ ⇌ 2-Oxo-3-hydroxyisovalerate + H+ + NADPH | cytosol | 1.1.1.86 | 665943.3.50.peg | -